# Cationic antimicrobial peptide (CAMP) resistance - Bibersteinia trehalosi USDA-ARS-USMARC-189
KEGG pathway btrh01503
Organism: Bibersteinia trehalosi USDA-ARS-USMARC-189 (Prokaryotes > Bacteria > other Gammaproteobacteria > Bibersteinia)
The steps and any description are KEGG's general ones. This genome's genes are matched to them by orthology.
Class: Human Diseases > Drug resistance: antimicrobial

## Interactions and regulation (reference wiring, genes placed by orthology)
- F543_11620 [sapA] binds F543_11630 [sapB].
- F543_10580 [cpxA] activates F543_10590 [cpxR].
- F543_10590 [cpxR] induces expression of F543_7190 [amiABC] and F543_20930 [dsbA]/F543_410 [dsbA].
- F543_11650 [sapD] binds F543_11630 [sapB].
- F543_16060 [sapF] binds F543_11640 [sapC].
- F543_11900 [acrA] binds F543_11910 [acrB].
- F543_8750 [lpxA] activates KDO2-lipid A.

## Genes
- F543_11620: Peptide transport periplasmic protein SapA [K19226]
- F543_11630: Peptide transport system permease protein SapB [K19227]
- F543_11640: Binding-protein-dependent transport system inner membrane component [K19228]
- F543_11650: Peptide transport system ATP-binding protein SapD [K19229]
- F543_16060: Peptide transport system ATP-binding protein SapF [K19230]
- F543_10580: Two-component sensor protein/signal transduction histidine kinase [K07640; EC 2.7.13.3]
- F543_10590: Transcriptional regulatory protein CpxR [K07662]
- F543_7190: N-acetylmuramoyl-L-alanine amidase [K01448; EC 3.5.1.28]
- F543_20930: Thiol:disulfide interchange protein DsbA [K03673; EC 1.8.4.15]
- F543_410: Thiol disulfide oxidoreductase [K03673; EC 1.8.4.15]
- F543_11900: Membrane-fusion protein [K03585]
- F543_11910: Acriflavine resistance protein [K18138]
- F543_8750: Acyl-[acyl-carrier-protein]--UDP-N-acetylglucosamine O-acyltransferase [K00677; EC 2.3.1.129]
